Malonyl-CoA biosynthesis in Homo sapiens

Class: Lipid metabolism. Proteins placed by automatic annotation (unreviewed entries).

Sub-pathway: malonyl-CoA from acetyl-CoA
Step 1 of 1: acetyl-CoA carboxylase (EC 6.4.1.2). Genes: A2NX49
  hydrogencarbonate + acetyl-CoA + ATP = malonyl-CoA + ADP + phosphate + H(+) [RHEA:11308]
